Thiamine diphosphate biosynthesis in Agromyces aureus

Class: Cofactor biosynthesis. Proteins placed by automatic annotation (unreviewed entries).

Sub-pathway: 4-amino-2-methyl-5-diphosphomethylpyrimidine from 5-amino-1-(5-phospho-D-ribosyl)imidazole
Step 2 of 3: hydroxymethylpyrimidine kinase (EC 2.7.1.49); phosphooxymethylpyrimidine kinase (EC 2.7.4.7). Genes: ATC03_16940 (A0A191WLC1)
  4-amino-5-hydroxymethyl-2-methylpyrimidine + ATP = 4-amino-2-methyl-5-(phosphooxymethyl)pyrimidine + ADP + H(+) [RHEA:23096]
  4-amino-2-methyl-5-(phosphooxymethyl)pyrimidine + ATP = 4-amino-2-methyl-5-(diphosphooxymethyl)pyrimidine + ADP [RHEA:19893]

Sub-pathway: 4-methyl-5-(2-phosphoethyl)-thiazole from 5-(2-hydroxyethyl)-4-methylthiazole
Step 1 of 1: hydroxyethylthiazole kinase (EC 2.7.1.50). Genes: thiM (ATC03_16930, A0A191WLC0)
  5-(2-hydroxyethyl)-4-methylthiazole + ATP = 4-methyl-5-(2-phosphooxyethyl)-thiazole + ADP + H(+) [RHEA:24212]

Sub-pathway: thiamine phosphate from 4-amino-2-methyl-5-diphosphomethylpyrimidine and 4-methyl-5-(2-phosphoethyl)-thiazole
Step 1 of 1: thiamine phosphate synthase (EC 2.5.1.3). Genes: thiE (ATC03_16935, A0A191WIZ4)
  4-methyl-5-(2-phosphooxyethyl)-thiazole + 4-amino-2-methyl-5-(diphosphooxymethyl)pyrimidine + H(+) = thiamine phosphate + diphosphate [RHEA:22328]
  2-[(2R,5Z)-2-carboxy-4-methylthiazol-5(2H)-ylidene]ethyl phosphate + 4-amino-2-methyl-5-(diphosphooxymethyl)pyrimidine + 2 H(+) = thiamine phosphate + CO2 + diphosphate [RHEA:47844]
  2-(2-carboxy-4-methylthiazol-5-yl)ethyl phosphate + 4-amino-2-methyl-5-(diphosphooxymethyl)pyrimidine + 2 H(+) = thiamine phosphate + CO2 + diphosphate [RHEA:47848]

Sub-pathway: thiamine diphosphate from thiamine phosphate
Step 1 of 1: thiamine-phosphate kinase (EC 2.7.4.16). Genes: thiL (ATC03_08285, A0A191WKR0)
  thiamine phosphate + ATP = thiamine diphosphate + ADP [RHEA:15913]
